Organism: Streptomyces lavendulae subsp. lavendulae. Proteins placed by automatic annotation (unreviewed entries).

Sub-pathway: acetoacetate and fumarate from L-phenylalanine
Step 4 of 6: homogentisate 1,2-dioxygenase (EC 1.13.11.5). Genes: hmgA (SLAV_28905, A0A2K8PLE8)
  homogentisate + O2 = 4-maleylacetoacetate + H(+) [RHEA:15449]

Not placed at a step:
Other members. Genes: SLAV_16325 (A0A2K8PHK7)

Pathway: L-phenylalanine degradation (amino-acid degradation) in Streptomyces lavendulae subsp. lavendulae.
